One subsystem of 16bestgem Scytosiphon promiscuus MALE, a genome-scale metabolic model of Scytosiphon promiscuus: 5 reactions and 8 genes.

1. Carbon-dioxide:L-glutamine amido-ligase (ADP-forming,
   2 ATP + L-glutamine + hydrogencarbonate + H2O => L-glutamate + carbamoyl phosphate + 2 ADP + phosphate + 2 H+  (cytosol)
   Genes: (S_promiscuus_M_contig2_4869_1) or (S_promiscuus_M_contig21_6160_1) or (S_promiscuus_M_contig22_6524_1) or (S_promiscuus_M_contig9_19091_1) or (S_promiscuus_M_contig30_9795_1) or (S_promiscuus_M_contig24_7072_1)

2. Carbamoyl-phosphate:L-aspartate carbamoyltransferase
   L-aspartate + carbamoyl phosphate <=> H+ + N-carbamoyl-L-aspartate + phosphate  (cytosol)
   Genes: (S_promiscuus_M_contig9_19091_1) or (S_promiscuus_M_contig22_6524_1) or (S_promiscuus_M_contig24_7072_1)

3. (S)-Dihydroorotate amidohydrolase
   (S)-dihydroorotate + H2O <=> H+ + N-carbamoyl-L-aspartate  (cytosol)
   Genes: (S_promiscuus_M_contig34_10786_1) or (S_promiscuus_M_contig22_6524_1) or (S_promiscuus_M_contig9_19091_1) or (S_promiscuus_M_contig24_7072_1)

4. Orotidine-5'-phosphate:pyrophosphate phosphoribosyltransferase
   orotidine 5'-phosphate + diphosphate <=> 5-phospho-α-D-ribose 1-diphosphate + orotate  (cytosol)
   Genes: S_promiscuus_M_contig40_12771_1

5. Orotidine-5'-phosphate carboxy-lyase
   H+ + orotidine 5'-phosphate => CO2 + UMP  (cytosol)
   Genes: S_promiscuus_M_contig40_12771_1

Genes: S_promiscuus_M_contig9_19091_1, S_promiscuus_M_contig22_6524_1, S_promiscuus_M_contig24_7072_1, S_promiscuus_M_contig2_4869_1, S_promiscuus_M_contig21_6160_1, S_promiscuus_M_contig30_9795_1, S_promiscuus_M_contig34_10786_1, S_promiscuus_M_contig40_12771_1

Subsystem: UMP biosynthesis III